Organism: Spirodela polyrhiza
Source: MapMan bin assignment (PLAZA 5.0)

RIN4-RPM1 immune signalling (5):
Spipo11G0026700, Spipo5G0027900, Spipo7G0045600, Spipo9G0063100, Spipo29G0010000

Co-regulatory protein (1):
Spipo1G0106400

Suppressor protein (1):
Spipo10G0046300

MapMan bin: External stimuli response > pathogen > effector-triggered immunity (ETI) network
Identifier: 26.9.2
Parent bin: External stimuli response > pathogen
Child terms with annotated genes: External stimuli response > pathogen > effector-triggered immunity (ETI) network > RIN4-RPM1 immune signalling (5); External stimuli response > pathogen > effector-triggered immunity (ETI) network > co-regulatory protein (RAR1) (1); External stimuli response > pathogen > effector-triggered immunity (ETI) network > immunity suppressor protein (SOBER/TIPSY) (1)
